MapMan bin: RNA processing > organelle machinery > pre-mRNA splicing > mitochondrial RNA splicing > group-II intron splicing
Species: Oryza sativa ssp. indica
Database: MapMan bin assignment (PLAZA 5.0)
Identifier: 16.11.4.2.1
Parent bin: RNA processing > organelle machinery > pre-mRNA splicing > mitochondrial RNA splicing
Child terms with annotated genes: RNA processing > organelle machinery > pre-mRNA splicing > mitochondrial RNA splicing > group-II intron splicing > maturase (MatR) (1); RNA processing > organelle machinery > pre-mRNA splicing > mitochondrial RNA splicing > group-II intron splicing > splicing factor (MISF26) (1); RNA processing > organelle machinery > pre-mRNA splicing > mitochondrial RNA splicing > group-II intron splicing > splicing factor (MISF68) (1); RNA processing > organelle machinery > pre-mRNA splicing > mitochondrial RNA splicing > group-II intron splicing > splicing factor (MISF74) (2); RNA processing > organelle machinery > pre-mRNA splicing > mitochondrial RNA splicing > group-II intron splicing > type-I splicing factor (nMAT1/2) (2); RNA processing > organelle machinery > pre-mRNA splicing > mitochondrial RNA splicing > group-II intron splicing > type-II splicing factor (nMAT3/4) (2); RNA processing > organelle machinery > pre-mRNA splicing > mitochondrial RNA splicing > group-II intron splicing > RNA helicase (PMH) (2); RNA processing > organelle machinery > pre-mRNA splicing > mitochondrial RNA splicing > group-II intron splicing > splicing factor (mTERF) (1); RNA processing > organelle machinery > pre-mRNA splicing > mitochondrial RNA splicing > group-II intron splicing > trans-splicing factor (OTP43) (1); RNA processing > organelle machinery > pre-mRNA splicing > mitochondrial RNA splicing > group-II intron splicing > splicing factor (WTF9) (1); RNA processing > organelle machinery > pre-mRNA splicing > mitochondrial RNA splicing > group-II intron splicing > splicing factor (mCSF) (2)

RNA processing > organelle machinery > pre-mRNA splicing > mitochondrial RNA splicing > group-II intron splicing > maturase (MatR) (1):
- OsR498G0022217600.01

RNA processing > organelle machinery > pre-mRNA splicing > mitochondrial RNA splicing > group-II intron splicing > splicing factor (MISF26) (1):
OsR498G0100237900.01

RNA processing > organelle machinery > pre-mRNA splicing > mitochondrial RNA splicing > group-II intron splicing > splicing factor (MISF68) (1):
OsR498G0203377100.01

RNA processing > organelle machinery > pre-mRNA splicing > mitochondrial RNA splicing > group-II intron splicing > splicing factor (MISF74) (2):
- OsR498G0917851900.01
- OsR498G0917852300.01

RNA processing > organelle machinery > pre-mRNA splicing > mitochondrial RNA splicing > group-II intron splicing > type-I splicing factor (nMAT1/2) (2):
OsR498G1019221100.01, OsR498G1221372000.01

RNA processing > organelle machinery > pre-mRNA splicing > mitochondrial RNA splicing > group-II intron splicing > type-II splicing factor (nMAT3/4) (2):
OsR498G0613102200.01, OsR498G0613019200.01

RNA processing > organelle machinery > pre-mRNA splicing > mitochondrial RNA splicing > group-II intron splicing > RNA helicase (PMH) (2):
- OsR498G0713499600.01
- OsR498G1222087200.01

RNA processing > organelle machinery > pre-mRNA splicing > mitochondrial RNA splicing > group-II intron splicing > splicing factor (mTERF) (1):
- OsR498G0204892600.01

RNA processing > organelle machinery > pre-mRNA splicing > mitochondrial RNA splicing > group-II intron splicing > trans-splicing factor (OTP43) (1):
- OsR498G0204527200.01

RNA processing > organelle machinery > pre-mRNA splicing > mitochondrial RNA splicing > group-II intron splicing > splicing factor (WTF9) (1):
- OsR498G0307172600.01

RNA processing > organelle machinery > pre-mRNA splicing > mitochondrial RNA splicing > group-II intron splicing > splicing factor (mCSF) (2):
- OsR498G0815300300.01
- OsR498G0815334200.01
